Organism: Spirodela polyrhiza
Source: MapMan bin assignment (MapMan store resource 545)

Component (2):
spipo2g0055300, spipo2g0055200

Component (1):
spipo11g0028900

MapMan bin: DNA damage response > nonhomologous end-joining (NHEJ) repair > Ku70-Ku80 helicase complex
Identifier: 14.4.1
Parent bin: DNA damage response > nonhomologous end-joining (NHEJ) repair
Child terms with annotated genes: DNA damage response > nonhomologous end-joining (NHEJ) repair > Ku70-Ku80 helicase complex > component KU70 (2); DNA damage response > nonhomologous end-joining (NHEJ) repair > Ku70-Ku80 helicase complex > component KU80 (1)
